Organism: Clostridium chromiireducens. Proteins placed by automatic annotation (unreviewed entries).

Sub-pathway: formate from pyruvate
Step 1 of 1: formate C-acetyltransferase (EC 2.3.1.54). Genes: pflB_2 (CLCHR_08550, A0A1V4IZF4), pflB_1 (CLCHR_08530, A0A1V4J0V0)
  formate + acetyl-CoA = pyruvate + CoA [RHEA:11844]

Pathway: pyruvate fermentation (fermentation) in Clostridium chromiireducens.
